Transport, Outer Membrane Porin in Chlamydophila pneumoniae CWL029
Subsystem of EMBL GEMs Chlamydophila pneumoniae CWL029, a genome-scale metabolic model of Chlamydophila pneumoniae CWL029. It holds 49 reactions and 1 gene.
The model file names no subsystems; reactions are grouped by the subsystem or pathway that their identifiers have in BiGG, VMH, KEGG or MetaCyc, so a group may be only a fragment of its pathway.

1. 4-aminobutyrate transport via diffusion (extracellular to periplasm) (ABUTtex)
   4-Aminobutanoate [extracellular space] <=> 4-Aminobutanoate [periplasm]

2. Acetate transport via diffusion (extracellular to periplasm) (ACtex)
   Acetate [extracellular space] <=> Acetate [periplasm]
   Genes: NP_224976.1

3. Agmatine transport via diffusion (extracellular to periplasm) (AGMtex)
   Agmatine [extracellular space] <=> Agmatine [periplasm]

4. D-alanyl-D-alanine (DalaDala) transport via diffusion (extracellular to periplasm) (ALAALAtex)
   D-Alanyl-D-alanine [extracellular space] <=> D-Alanyl-D-alanine [periplasm]

5. L-aspartate transport via diffusion (extracellular to periplasm) (ASPtex)
   L-Aspartate [extracellular space] <=> L-Aspartate [periplasm]

6. Butyrate transport via diffusion (extracellular to periplasm) (BUTtex)
   Butyrate (n-C4:0) [extracellular space] <=> Butyrate (n-C4:0) [periplasm]
   Genes: NP_224976.1

7. Calcium (Ca+2) transport via diffusion (extracellular to periplasm) (CA2tex), EC 3.6.3.8
   Calcium [extracellular space] <=> Calcium [periplasm]
   Genes: NP_224976.1

8. Cadmium (Cd+2) transport via diffusion (extracellular to periplasm) (CD2tex)
   Cadmium [extracellular space] <=> Cadmium [periplasm]
   Genes: NP_224976.1

9. Chloride (Cl-1) transport via diffusion (extracellular to periplasm) (CLtex)
   Chloride [extracellular space] <=> Chloride [periplasm]
   Genes: NP_224976.1

10. CO2 transport via diffusion (extracellular to periplasm) (CO2tex)
   CO2 [extracellular space] <=> CO2 [periplasm]
   Genes: NP_224976.1

11. Cobalt (Co+2) transport via diffusion (extracellular to periplasm) (COBALT2tex)
   Co2+ [extracellular space] <=> Co2+ [periplasm]
   Genes: NP_224976.1

12. Copper (Cu+2) transport via diffusion (extracellular to periplasm) (CU2tex)
   Cu2+ [extracellular space] <=> Cu2+ [periplasm]
   Genes: NP_224976.1

13. Ethanol transport via diffusion (extracellular to periplasm) (ETOHtex)
   Ethanol [extracellular space] <=> Ethanol [periplasm]
   Genes: NP_224976.1

14. Iron (II) transport via diffusion (extracellular to periplasm) (FE2tex)
   Fe2+ [extracellular space] <=> Fe2+ [periplasm]
   Genes: NP_224976.1

15. Iron (III) transport via diffusion (extracellular to periplasm) (FE3tex)
   Fe3+ [extracellular space] <=> Fe3+ [periplasm]
   Genes: NP_224976.1

16. Formate transport via diffusion (extracellular to periplasm) (FORtex)
   Formate [extracellular space] <=> Formate [periplasm]
   Genes: NP_224976.1

17. Fumarate transport via diffusion (extracellular to periplasm) (FUMtex)
   Fumarate [extracellular space] <=> Fumarate [periplasm]

18. D-glucose 1-phosphate transport via diffusion (G1Ptex)
   D-Glucose 1-phosphate [extracellular space] <=> D-Glucose 1-phosphate [periplasm]

19. Glycero-3-phosphoethanolamine transport via diffusion (extracellular to periplasm) (G3PEtex)
   Sn-Glycero-3-phosphoethanolamine [extracellular space] <=> Sn-Glycero-3-phosphoethanolamine [periplasm]

20. D-galactose 1-phosphate transport via diffusion (extracellular to periplasm) (GAL1Ptex)
   Alpha-D-Galactose 1-phosphate [extracellular space] <=> Alpha-D-Galactose 1-phosphate [periplasm]

21. D-galactose transport via diffusion (extracellular to periplasm) (GALtex)
   D-Galactose [extracellular space] <=> D-Galactose [periplasm]

22. Glucose transport via diffusion (extracellular to periplasm) (GLCtex)
   D-Glucose [extracellular space] <=> D-Glucose [periplasm]

23. D-glucuronat transport via diffusion (extracellular to periplasm) (GLCURtex)
   D-Glucuronate [extracellular space] <=> D-Glucuronate [periplasm]
   Genes: NP_224976.1

24. Glycerol transport via diffusion (extracellular to periplasm) (GLYCtex)
   Glycerol [extracellular space] <=> Glycerol [periplasm]
   Genes: NP_224976.1

25. H2O transport via diffusion (extracellular to periplasm) (H2Otex)
   H2O [extracellular space] <=> H2O [periplasm]
   Genes: NP_224976.1 (can also be spontaneous)

26. Hydrogen transport via diffusion (extracellular to periplasm) (H2tex)
   H2 [extracellular space] <=> H2 [periplasm]
   Genes: NP_224976.1

27. Proton transport via diffusion (extracellular to periplasm) (Htex)
   H+ [extracellular space] <=> H+ [periplasm]
   Genes: NP_224976.1

28. Hypoxanthine transport via diffusion (extracellular to periplasm) (HYXNtex)
   Hypoxanthine [extracellular space] <=> Hypoxanthine [periplasm]
   Genes: NP_224976.1

29. L-isoleucine transport via diffusion (extracellular to periplasm) (ILEtex)
   L-Isoleucine [extracellular space] <=> L-Isoleucine [periplasm]
   Genes: NP_224976.1

30. Potassium transport via diffusion (extracellular to periplasm) (Ktex)
   Potassium [extracellular space] <=> Potassium [periplasm]
   Genes: NP_224976.1

31. L-leucine transport via diffusion (extracellular to periplasm) (LEUtex)
   L-Leucine [extracellular space] <=> L-Leucine [periplasm]
   Genes: NP_224976.1

32. L-lysine transport via diffusion (extracellular to periplasm) (LYStex)
   L-Lysine [extracellular space] <=> L-Lysine [periplasm]
   Genes: NP_224976.1

33. Methanol transport via diffusion (extracellular to periplasm) (MEOHtex)
   Methanol [extracellular space] <=> Methanol [periplasm]
   Genes: NP_224976.1

34. Magnesium (Mg+2) transport via diffusion (extracellular to periplasm) (MG2tex)
   Magnesium [extracellular space] <=> Magnesium [periplasm]
   Genes: NP_224976.1

35. Sodium transport via diffusion (extracellular to periplasm) (NAtex)
   Sodium [extracellular space] <=> Sodium [periplasm]
   Genes: NP_224976.1

36. Ammonia transport via diffusion (extracellular to periplasm) (NH4tex)
   Ammonium [extracellular space] <=> Ammonium [periplasm]
   Genes: NP_224976.1 (can also be spontaneous)

37. Nickel transport via diffusion (extracellular to periplasm) (NI2tex)
   Nickel [extracellular space] <=> Nickel [periplasm]
   Genes: NP_224976.1

38. Nitrite transport via diffusion (extracellular to periplasm) (NO2tex)
   Nitrite [extracellular space] <=> Nitrite [periplasm]
   Genes: NP_224976.1

39. Nitrate transport via diffusion (extracellular to periplasm) (NO3tex)
   Nitrate [extracellular space] <=> Nitrate [periplasm]
   Genes: NP_224976.1

40. Oxaloacetate transport via diffusion extracellular to periplasm (OAAtex), EC 5.3.2.2
   Oxaloacetate [extracellular space] <=> Oxaloacetate [periplasm]

41. Ornithine transport via diffusion (extracellular to periplasm) (ORNtex)
   Ornithine [extracellular space] <=> Ornithine [periplasm]

42. Orotate transport via diffusion (extracellular to periplasm) (OROTtex)
   Orotate [extracellular space] <=> Orotate [periplasm]

43. Phosphate transport via diffusion (extracellular to periplasm) (PItex)
   Phosphate [extracellular space] <=> Phosphate [periplasm]
   Genes: NP_224976.1

44. Propionate transport via diffusion (PPAtex)
   Propionate (n-C3:0) [extracellular space] <=> Propionate (n-C3:0) [periplasm]
   Genes: NP_224976.1

45. Pyruvate transport via diffusion (extracellular to periplasm) (PYRtex)
   Pyruvate [extracellular space] <=> Pyruvate [periplasm]
   Genes: NP_224976.1

46. Sulfate transport via diffusion (extracellular to periplasm) (SO4tex)
   Sulfate [extracellular space] <=> Sulfate [periplasm]
   Genes: NP_224976.1

47. L-tyrosine transport via diffusion (extracellular to periplasm) (TYRtex)
   L-Tyrosine [extracellular space] <=> L-Tyrosine [periplasm]

48. L-valine transport via diffusion (extracellular to periplasm) (VALtex)
   L-Valine [extracellular space] <=> L-Valine [periplasm]
   Genes: NP_224976.1

49. Zinc (Zn+2) transport via diffusion (extracellular to periplasm) (Zn2tex)
   Zinc [extracellular space] <=> Zinc [periplasm]
   Genes: NP_224976.1